EMBL GEMs Thiothrix disciformis DSM 14473: Aromatic Compounds Degradation, Toluene Pathway
Organism: Thiothrix disciformis DSM 14473
17 reactions and 9 genes.
The model file names no subsystems; reactions are grouped by the subsystem or pathway that their identifiers have in BiGG, VMH, KEGG or MetaCyc, so a group may be only a fragment of its pathway.

1. Catechol 2 3 dioxygenase, EC 1.13.11.2
   O2 + Catechol -> 2-Hydroxymuconate semialdehyde  (cytosol)
   Genes: WP_020394559.1

2. 2 Hydroxymuconate semialdehyde, EC 1.2.1.85
   H2O + NAD+ + 2-Hydroxymuconate semialdehyde -> 3 H+ + NADH + 2-Hydroxymuconate  (cytosol)
   Genes: WP_020394395.1

3. 4 oxalocrotonate tautomerase, EC 5.3.2.6
   2-Hydroxymuconate <-> 4-oxalocrotonate  (cytosol)
   Genes: WP_020394400.1

4. 4 oxalocrotonate decarboxylase
   H+ + 4-oxalocrotonate -> CO2 + 2-Oxopent-4-enoate  (cytosol)

5. 2 hydroxymuconic semi aldehyde, EC 3.7.1.9
   H2O + 2-Hydroxymuconate semialdehyde -> Formate + 2 H+ + 2-Oxopent-4-enoate  (cytosol)
   Genes: WP_020394561.1

6. Toluene monooxygenase  pWW0, EC 1.14.13.-
   H+ + NADH + O2 + P-methyltoluene -> H2O + NAD+ + 4-methylbenzyl alcohol  (cytosol)

7. Benzyl alcohol dehydrogenase, EC 1.1.1.90
   NAD+ + 4-methylbenzyl alcohol -> H+ + NADH + P-methylbenzaldehyde  (cytosol)

8. Benzaldehyde dehydrogenase, EC 1.2.1.28, 1.2.1.3, 1.2.1.7
   H2O + NAD+ + P-methylbenzaldehyde -> 2 H+ + NADH + P-toluate  (cytosol)

9. Benzoate 1 2 dioxygenase, EC 1.14.12.-
   H+ + NADH + O2 + P-toluate -> NAD+ + Cis-1,2-Dihydroxy-4-methylcyclohexa-3,5-diene-1-carboxylate  (cytosol)
   Genes: WP_020397021.1 and WP_020397022.1

10. 1 2 dihydrodihydroxybenzoate dehydrogenase, EC 1.3.1.67
   NAD+ + Cis-1,2-Dihydroxy-4-methylcyclohexa-3,5-diene-1-carboxylate -> CO2 + NADH + 4-Methylcatechol  (cytosol)
   Genes: WP_020396580.1

11. Catechol 2 3 dioxygenase, EC 1.13.11.2
   O2 + 4-Methylcatechol -> H+ + 2-Hydroxy-5-methyl-cis,cis-muconic semialdehyde  (cytosol)
   Genes: WP_020394559.1

12. 2 Hydroxymuconate semialdehyde, EC 1.2.1.85
   H2O + NAD+ + 2-Hydroxy-5-methyl-cis,cis-muconic semialdehyde -> 2 H+ + NADH + 2-Hydroxy-5-methyl-cis,cis-muconate  (cytosol)
   Genes: WP_020394395.1

13. 4 oxalocrotonate tautomerase  pXylene, EC 5.3.2.6
   2-Hydroxy-5-methyl-cis,cis-muconate <-> 2-oxo-5-methyl-cis-muconate  (cytosol)
   Genes: WP_020394400.1

14. 4 oxalocrotonate decarboxylase p xylene, EC 4.1.1.77
   H+ + 2-oxo-5-methyl-cis-muconate -> CO2 + 2-Hydroxy-cis-hex-2,4-dienoate  (cytosol)

15. 2 oxopent 4 enoate hydratase p xylene, EC 4.2.1.132
   H2O + 2-Hydroxy-cis-hex-2,4-dienoate -> 4-Hydroxy-2-oxohexanoic acid  (cytosol)
   Genes: WP_020394396.1

16. 4-hydroxy-2-oxopentanoate aldolase(p-xylene), EC 4.1.3.43
   4-Hydroxy-2-oxohexanoic acid -> Propanal + Pyruvate  (cytosol)
   Genes: WP_020394398.1

17. 2 hydroxymuconic semi aldehyde  p xylene, EC 3.7.1.9
   H2O + 2-Hydroxy-5-methyl-cis,cis-muconic semialdehyde -> Formate + H+ + 2-Hydroxy-cis-hex-2,4-dienoate  (cytosol)
   Genes: WP_020394561.1